MapMan bin: Cell cycle organisation > cell cycle control > cyclin-dependent regulation > cyclin activities
Species: Saccharum spontaneum
Database: MapMan bin assignment (PLAZA 5.0)
Identifier: 13.1.1.1
Parent bin: Cell cycle organisation > cell cycle control > cyclin-dependent regulation
Child terms with annotated genes: Cell cycle organisation > cell cycle control > cyclin-dependent regulation > cyclin activities > cyclin (CYCA) (16); Cell cycle organisation > cell cycle control > cyclin-dependent regulation > cyclin activities > cyclin (CYL1) (4); Cell cycle organisation > cell cycle control > cyclin-dependent regulation > cyclin activities > cyclin (SDS) (3); Cell cycle organisation > cell cycle control > cyclin-dependent regulation > cyclin activities > cyclin (CYCB) (17); Cell cycle organisation > cell cycle control > cyclin-dependent regulation > cyclin activities > cyclin (CYCC) (3); Cell cycle organisation > cell cycle control > cyclin-dependent regulation > cyclin activities > cyclin (CYCD) (35); Cell cycle organisation > cell cycle control > cyclin-dependent regulation > cyclin activities > cyclin (CYCH) (2); Cell cycle organisation > cell cycle control > cyclin-dependent regulation > cyclin activities > cyclin (CYCJ) (1); Cell cycle organisation > cell cycle control > cyclin-dependent regulation > cyclin activities > cyclin (CYCP) (15); Cell cycle organisation > cell cycle control > cyclin-dependent regulation > cyclin activities > cyclin (CYCL) (3); Cell cycle organisation > cell cycle control > cyclin-dependent regulation > cyclin activities > cyclin (CYCT) (9)

Cell cycle organisation > cell cycle control > cyclin-dependent regulation > cyclin activities > cyclin (CYCA) (16):
- Sspon.01G0023230-1A
- Sspon.01G0023230-2B
- Sspon.01G0023230-3C
- Sspon.01G0023230-4D
- Sspon.01G0023240-1A
- Sspon.02G0029720-1A
- Sspon.02G0029720-2B
- Sspon.02G0029720-3C
- Sspon.02G0029720-4D
- Sspon.03G0024900-1A
- Sspon.03G0024960-3D
- Sspon.03G0034790-2D
- Sspon.03G0037560-2C
- Sspon.08G0017550-1B
- Sspon.08G0017550-2C
- Sspon.08G0017550-3D

Cell cycle organisation > cell cycle control > cyclin-dependent regulation > cyclin activities > cyclin (CYL1) (4):
- Sspon.01G0000590-1A
- Sspon.01G0000590-2C
- Sspon.01G0034150-1B
- Sspon.01G0034150-2D

Cell cycle organisation > cell cycle control > cyclin-dependent regulation > cyclin activities > cyclin (SDS) (3):
- Sspon.01G0036270-2C
- Sspon.01G0036270-1P
- Sspon.01G0036270-1B

Cell cycle organisation > cell cycle control > cyclin-dependent regulation > cyclin activities > cyclin (CYCB) (17):
Sspon.08G0000800-4D, Sspon.08G0000800-2B, Sspon.05G0005270-1P, Sspon.03G0016330-1A, Sspon.05G0005270-1A, Sspon.05G0005270-2B, Sspon.03G0004120-1P, Sspon.03G0004120-4D, Sspon.03G0004120-1A, Sspon.03G0004120-2B, Sspon.08G0000800-3C, Sspon.03G0016330-2C, Sspon.08G0000800-1P, Sspon.03G0016330-3D, Sspon.03G0004120-1T, Sspon.03G0004120-3C, Sspon.08G0000800-1A

Cell cycle organisation > cell cycle control > cyclin-dependent regulation > cyclin activities > cyclin (CYCC) (3):
Sspon.02G0010960-1A Sspon.02G0010960-3D Sspon.02G0010960-2B

Cell cycle organisation > cell cycle control > cyclin-dependent regulation > cyclin activities > cyclin (CYCD) (35):
Sspon.01G0005720-1A, Sspon.01G0005720-2B, Sspon.01G0011640-1A, Sspon.01G0011640-2C, Sspon.01G0011640-3D, Sspon.01G0023460-1A, Sspon.01G0023460-2B, Sspon.01G0023460-3C, Sspon.01G0023460-4D, Sspon.02G0003240-1A, Sspon.02G0003240-2C, Sspon.02G0012880-1A, Sspon.02G0012880-2B, Sspon.02G0012880-3D, Sspon.02G0015340-1A, Sspon.02G0015340-2B, Sspon.02G0015340-3C, Sspon.02G0015340-4D, Sspon.02G0018110-1A, Sspon.02G0018110-1P, Sspon.02G0018110-2B, Sspon.02G0018110-3C, Sspon.02G0030040-1A, Sspon.02G0030040-2B, Sspon.02G0035130-1B,
Sspon.02G0035130-1P, Sspon.02G0035130-2C, Sspon.02G0035130-3D, Sspon.06G0004740-1A, Sspon.06G0004740-2B, Sspon.06G0004740-3C, Sspon.06G0004740-4D, Sspon.08G0022150-1B, Sspon.08G0027420-1C, Sspon.08G0029750-1D

Cell cycle organisation > cell cycle control > cyclin-dependent regulation > cyclin activities > cyclin (CYCH) (2):
- Sspon.01G0027800-2C
- Sspon.01G0046710-1B

Cell cycle organisation > cell cycle control > cyclin-dependent regulation > cyclin activities > cyclin (CYCJ) (1):
- Sspon.01G0057860-1D

Cell cycle organisation > cell cycle control > cyclin-dependent regulation > cyclin activities > cyclin (CYCP) (15):
Sspon.01G0014200-1A, Sspon.01G0014200-2C, Sspon.01G0014200-3D, Sspon.01G0052510-1C, Sspon.01G0052510-1P, Sspon.04G0019510-1A, Sspon.05G0003350-1A, Sspon.05G0003350-1P, Sspon.05G0003350-2D, Sspon.05G0006030-1A, Sspon.05G0006030-1P, Sspon.05G0006030-2B, Sspon.05G0006030-2P, Sspon.05G0006030-3C, Sspon.05G0006030-4D

Cell cycle organisation > cell cycle control > cyclin-dependent regulation > cyclin activities > cyclin (CYCL) (3):
Sspon.04G0011950-1A, Sspon.04G0011950-2B, Sspon.04G0011950-3D

Cell cycle organisation > cell cycle control > cyclin-dependent regulation > cyclin activities > cyclin (CYCT) (9):
Sspon.01G0003470-1A, Sspon.01G0003710-1A, Sspon.02G0027170-1A, Sspon.02G0027170-2B, Sspon.02G0027170-3C, Sspon.04G0019040-3C, Sspon.04G0019040-4D, Sspon.04G0024100-2C, Sspon.04G0024100-3D
